One subsystem of ecMitoYeast_batch_w_carriers (mitoYeast-GEM), a genome-scale metabolic model of Saccharomyces cerevisiae S288C: 9 reactions and 4 genes.

- 4-(phosphonooxy)-L-threonine + H2O + 7.9365e-05 holo_prot_P16120 → 4-hydroxy-L-threonine + phosphate in the cytoplasm. 4-hydroxy-L-threonine synthase (No1), encoded by THR4.
- 3-phospho-hydroxypyruvate + L-glutamate + 0.00011156 holo_prot_P33330 → 2-oxoglutarate + 3-phospho-serine in the cytoplasm. phosphoserine transaminase (No1), encoded by SER1.
- H2O + oxygen + pyridoxamine 5'-phosphate + 0.0026969 holo_prot_P38075 → ammonium + hydrogen peroxide + pyridoxal 5'-phosphate in the cytoplasm. pyridoxamine 5'-phosphate oxidase (No1), encoded by PDX3.
- hydrogen peroxide + pyridoxal 5'-phosphate + 8.4175e-06 holo_prot_P38075 → oxygen + pyridoxine 5'-phosphate in the cytoplasm. pyridoxine 5'-phosphate oxidase (reversible) (No1), encoded by PDX3.
- oxygen + pyridoxine 5'-phosphate + 0.00039683 holo_prot_P38075 → hydrogen peroxide + pyridoxal 5'-phosphate in the cytoplasm. pyridoxine 5'-phosphate oxidase (No1), encoded by PDX3.
- oxygen + pyridoxine + 0.00039683 holo_prot_P38075 → hydrogen peroxide + pyridoxal in the cytoplasm. pyridoxine oxidase (No1), encoded by PDX3.
- ammonium + 2 H2O + 0.5 oxygen + pyridoxal + 0.00039683 holo_prot_P38075 → 2 hydrogen peroxide + pyridoxamine in the cytoplasm. pyridoxal oxidase (No1), encoded by PDX3.
- H2O + O-phospho-L-homoserine + 6.8083e-08 holo_prot_P16120 → L-threonine + phosphate in the cytoplasm. threonine synthase (No1), encoded by THR4.
- ATP + pyridoxine + 2.2769e-06 holo_prot_P39988 → ADP + H+ + pyridoxine 5'-phosphate in the cytoplasm. pyridoxine kinase (No1), encoded by BUD16.

Genes: THR4, SER1, PDX3, BUD16

Subsystem: Vitamin B6 metabolism